Organism: Oryza sativa ssp. indica
Source: MapMan bin assignment (PLAZA 5.0)

Genes assigned to this bin (2):
- OsR498G0408603600.01
- OsR498G0409540200.01

MapMan bin: Chromatin organisation > DNA methylation > ROS1-mediated DNA demethylation > ROS1-recruitment complex > component IDM1
Identifier: 12.5.3.2.2
Parent bin: Chromatin organisation > DNA methylation > ROS1-mediated DNA demethylation > ROS1-recruitment complex
